Entner-Doudoroff pathway in Xylanimonas cellulosilytica DSM 15894

Genome GCF_000024965.1 (Actinomycetota); 1 of 1 orthologous groups present.

- Eda, 2-keto-3-deoxy-6-phosphogluconate aldolase (COG0800; EC 4.1.2.14): XCEL_RS04535 (WP_012877681.1, 216 aa)
